MapMan bin: Cell cycle organisation > cell cycle control > regulation > key regulator (RBR)
Species: Arabidopsis thaliana
Database: MapMan bin assignment (PLAZA 5.0)
Identifier: 13.1.2.2
Parent bin: Cell cycle organisation > cell cycle control > regulation

Genes assigned to this bin (1):
- RBR1 (retinoblastoma-related 1)
